A KEGG organism pathway
Organism: Cryobacterium sp. LW097 (Prokaryotes > Bacteria > Actinomycetota > Cryobacterium)
Projected from a reference pathway through KEGG orthologs, so not all of it need apply to this organism.

Reaction sequence 1:
1. D-Glucose 1-phosphate => dTDP-glucose. dTTP + D-Glucose 1-phosphate <=> Diphosphate + dTDP-glucose (R02328, EC 2.7.7.24). Catalysed by glucose-1-phosphate thymidylyltransferase: rfbA (B7495_03025).
2. dTDP-glucose => dTDP-4-oxo-6-deoxy-D-glucose. dTDP-glucose <=> dTDP-4-oxo-6-deoxy-D-glucose + H2O (R06513, EC 4.2.1.46). Catalysed by dTDP-glucose 4,6-dehydratase: rfbB (B7495_03015).
3. dTDP-4-oxo-6-deoxy-D-glucose <=> dTDP-4-dehydro-beta-L-rhamnose (R06514, EC 5.1.3.13). Catalysed by dTDP-4-dehydrorhamnose 3,5-epimerase: B7495_03020.
4. dTDP-4-dehydro-beta-L-rhamnose => dTDP-L-rhamnose. dTDP-L-rhamnose + NADP+ <=> dTDP-4-dehydro-beta-L-rhamnose + NADPH + H+ (R02777, EC 1.1.1.133). Catalysed by dTDP-4-dehydrorhamnose reductase: rfbD (B7495_03010).

Further reactions:
UDP-glucose => UDP-glucuronate. UDP-glucose + H2O + 2 NAD+ <=> UDP-glucuronate + 2 NADH + 2 H+ (R00286, EC 1.1.1.22). Catalysed by UDPglucose 6-dehydrogenase: B7495_02430.
UDP-2-acetamido-3-amino-2,3-dideoxy-alpha-D-glucuronate => UDP-2,3-diacetamido-2,3-dideoxy-alpha-D-glucuronate. Acetyl-CoA + UDP-2-acetamido-3-amino-2,3-dideoxy-alpha-D-glucuronate <=> CoA + UDP-2,3-diacetamido-2,3-dideoxy-alpha-D-glucuronate (R10100, EC 2.3.1.201). Catalysed by UDP-2-acetamido-3-amino-2,3-dideoxy-glucuronate N-acetyltransferase: B7495_15240, B7495_15245.
D-Mannose 1-phosphate <=> GDP-mannose. GTP + D-Mannose 1-phosphate <=> Diphosphate + GDP-mannose (R00885, EC 2.7.7.13). Catalysed by mannose-1-phosphate guanylyltransferase: B7495_02865.
D-Glucose 1-phosphate <=> UDP-glucose. UTP + D-Glucose 1-phosphate <=> Diphosphate + UDP-glucose (R00289, EC 2.7.7.9). Catalysed by UTP--glucose-1-phosphate uridylyltransferase: galU (B7495_13290).

Compounds on the reference map, across all species:
UDP-glucose; UDP-N-acetyl-alpha-D-glucosamine; UDP-alpha-D-galactose; D-Fructose 6-phosphate; GDP-mannose; D-Glucose 1-phosphate; CMP-N-acetylneuraminate; UDP-glucuronate; UDP-N-acetyl-D-galactosamine; N-Acetylneuraminate; D-Mannose 6-phosphate; GDP-L-fucose; CDP-glucose; UDP-D-galacturonate; D-Mannose 1-phosphate; N-Acetyl-D-mannosamine; dTDP-4-dehydro-beta-L-rhamnose; dTDP-glucose; UDP-N-acetyl-D-mannosamine; CDP-4-dehydro-6-deoxy-D-glucose; GDP-4-dehydro-6-deoxy-D-mannose; CDP-abequose; UDP-L-iduronate; GDP-6-deoxy-D-talose; GDP-6-deoxy-D-mannose; dTDP-6-deoxy-beta-L-talose; dTDP-L-rhamnose; CDP-3,6-dideoxy-D-glucose; CDP-3,6-dideoxy-D-mannose; UDP-alpha-D-galactofuranose; dTDP-4-amino-4,6-dideoxy-D-glucose; CDP-4-dehydro-3,6-dideoxy-D-glucose; dTDP-4-amino-4,6-dideoxy-D-galactose; N-Acetyl-alpha-D-glucosamine 1-phosphate; UDP-N-acetyl-2-amino-2-deoxy-D-glucuronate; UDP-2-acetamido-4-dehydro-2,6-dideoxyglucose; UDP-2-acetamido-4-amino-2,4,6-trideoxy-alpha-D-glucose; dTDP-4-acetamido-4,6-dideoxy-D-glucose; UDP-N-acetyl-D-mannosaminouronate; dTDP-D-fucose; dTDP-4-oxo-6-deoxy-D-glucose; dTDP-3-oxo-6-deoxy-D-glucose; dTDP-3-amino-3,6-dideoxy-D-glucose; UDP-N-acetyl-D-galactosaminuronic acid; CDP-4-dehydro-3,6-dideoxy-D-glucose epimer; CDP-ascarylose; UDP-2,3-diacetamido-2,3-dideoxy-alpha-D-glucuronate; UDP-2,3-diacetamido-2,3-dideoxy-alpha-D-mannuronate; UDP-2-acetamido-2,6-dideoxy-beta-L-arabino-hexos-4-ulose; dTDP-3-amino-3,6-dideoxy-alpha-D-galactopyranose; dTDP-3-dehydro-6-deoxy-alpha-D-galactopyranose; UDP-4-amino-4,6-dideoxy-N-acetyl-beta-L-altrosamine; UDP-2,4-bis(acetamido)-2,4,6-trideoxy-beta-L-altropyranose; 2,4-Bis(acetamido)-2,4,6-trideoxy-beta-L-altropyranose; Pseudaminic acid; CMP-pseudaminic acid; dTDP-3-acetamido-3,6-dideoxy-alpha-D-galactopyranose; UDP-2-acetamido-3-amino-2,3-dideoxy-alpha-D-glucuronate; UDP-2-acetamido-2-deoxy-alpha-D-ribo-hex-3-uluronate; dTDP-4-acetamido-4,6-dideoxy-alpha-D-galactose; GDP-4-dehydro-3,6-dideoxy-alpha-D-mannose; GDP-beta-L-colitose; GDP-4-amino-4,6-dideoxy-alpha-D-mannose; GDP-4-acetamido-4,6-dideoxy-alpha-D-mannose; dTDP-alpha-D-fucofuranose; UDP-2-acetamido-2,6-dideoxy-beta-L-talose; UDP-2-acetamido-2,6-dideoxy-beta-L-lyxo-4-hexulose; UDP-N-acetyl-beta-L-fucosamine; UDP-2-acetamido-2-deoxy-alpha-D-galacturonamide; UDP-2,3-dideoxy-2-acetamido-3-acetamidino-alpha-D-mannuronic acid; UDP-2-acetamido-4-(D-alanylamino)-2,4,6-trideoxy-alpha-D-glucopyranose; UDP-2-acetamido-4-(D-alanylamino)-2,4,6-trideoxy-alpha-D-mannopyranose; 2-Acetamido-4-(D-alanylamino)-2,4,6-trideoxy-D-mannopyranose; 5-N-Acetyl-7-N-(D-alanyl)-legionaminic acid; CMP-5-N-acetyl-7-N-(D-alanyl)-legionaminic acid; UDP-2,4-diacetamido-2,4,6-trideoxy-beta-L-idose; UDP-2,4-diacetamido-2,4,6-trideoxy-beta-L-gulose; 2,4-Diacetamido-2,4,6-trideoxy-beta-L-gulose; 5,7-Diacetamido-3,5,7,9-tetradeoxy-L-glycero-D-galacto-non-2-ulosonic acid; CMP-5,7-diacetamido-3,5,7,9-tetradeoxy-L-glycero-D-galacto-non-2-ulosonic acid; dTDP-3-acetamido-3,6-dideoxy-alpha-D-glucose; UDP-2-acetamido-2,6-dideoxy-beta-L-mannose; UDP-2-acetamido-2,6-dideoxy-beta-L-glucose; UDP-2-acetamido-2,6-dideoxy-alpha-D-galactose; UDP-2-acetamido-2,6-dideoxy-alpha-D-glucose; UDP-2,6-dideoxy-2-acetamidino-beta-L-galactose; UDP-4-amino-4,6-dideoxy-N-acetyl-beta-L-idosamine; GDP-N-formyl-alpha-D-perosamine; UDP-2-acetamido-4-amino-2,4,6-trideoxy-D-galactose; UDP-2-acetamido-2-deoxy-L-altruronic acid

Name of this pathway: O-Antigen nucleotide sugar biosynthesis - Cryobacterium sp. LW097
KEGG pathway cry00541
Class: Metabolism > Glycan biosynthesis and metabolism

The O-antigen is a repetitive glycan polymer with a repeat unit of two to six sugar residues, and comprises the outermost and immunogenic domain of the lipopolysaccharide (map00540). Most of the sugar residues are derived from nucleotide sugars and the genes for their biosynthesis seem to be well conserved among Gram-negative bacterial species. They include UDP-sugars synthesized from Glc-1P via UDP-Glc or from GlcNAc-1P via UDP-GlcNAc, GDP-sugars synthesized from Fru-6P via GDP-Man, and dTDP-sugars and CDP-sugars synthesized from Glc-1P via dTDP-Glc and CDP-Glc, respectively. CMP-sugars are also synthesized from UDP-GlcNAc. The O-antigen nucleotide sugar biosynthesis genes often form gene clusters with glycosyltransferase genes and other processing genes such as for translocation and polymerization.

Modules complete in this genome:
dTDP-L-Rha biosynthesis, Glc-1P => dTDP-L-Rha (M00793)

Related pathways:
Amino sugar and nucleotide sugar metabolism
